A KEGG organism pathway
Organism: Odobenus rosmarus divergens (Pacific walrus) (Eukaryotes > Animals > Mammals > Carnivora)
Genes are placed on KEGG's reference pathway by orthology. The organism may not use every step.

## Interactions and regulation (reference wiring, genes placed by orthology)
* Key: -> activation, -| inhibition, => induced expression, =| repressed expression, --- binding, -+- dissociation, ..> indirect effect, -/- lost interaction, ... state change.
* TGFB1/TGFB2/TGFB3 -> the complex of TGFBR1 + TGFBR2
* TGFBR1 -> SMAD3 (phosphorylation)
* SMAD3 ... SMAD3
* SMAD3 => CDKN1A
* MAPK10/MAPK8/MAPK9 -> SMAD3 (phosphorylation)
* SMAD3 => MYC
* EGR2/EGR3 => FASLG
* EGR2/EGR3 --- EP300/CREBBP
* NFKB1 -| NFKB1/RELA
* NFKB1/RELA => MMP9; BCL2
* NFKB1/RELA -+- NFKBIA
* FASLG -> FAS
* FAS -> FADD
* FADD -> the complex of CASP8 + CASP10
* the complex of CASP8 + CASP10 -> BID; CASP3
* PIK3CA group (PIK3CA, PIK3CB, PIK3CD, PIK3R1, PIK3R2, PIK3R3) -> AKT2/AKT3/AKT1 (phosphorylation, indirect effect)
* AKT2/AKT3/AKT1 -> CHUK/IKBKB/IKBKG (phosphorylation)
* AKT2/AKT3/AKT1 -| BAD (phosphorylation)
* CHUK/IKBKB/IKBKG -> NFKBIA
* 101382304 [CASP12] -> CASP3
* TP53 => BAX; FAS; CDKN1A
* CDKN1A -| the complex of CCNE2/CCNE1 + CDK2; the complex of CDK2 + CCNA2/CCNA1
* the complex of CCNE2/CCNE1 + CDK2 -> RB1
* RB1 -+- E2F1/E2F2/E2F3
* BCL2 -| BAX
* APAF1 -> CASP9
* APAF1 --- 101386882 [CYC]/101386944 [CYC]
* CASP9 -> CASP3
* BIRC5 -| CASP9; CASP3
* ATP6AP1 --- PRKCA/PRKCB/PRKCG
* CCNE2/CCNE1 -+- RB1
* JAK1 group (JAK1, JAK2, JAK3, TYK2) -> STAT1 group (STAT1, STAT2, STAT4, STAT5A, STAT5B, STAT6); STAT3 (phosphorylation)
* MAPK10/MAPK8/MAPK9 -> JUN; SMAD4
* NFATC1 group (NFATC1, NFATC2, NFATC3, NFATC4) => TNF
* Calcium cation -> PTK2B
* PTK2B -> SRC
* SRC -> GRB2
* GRB2 -> SOS1/SOS2
* SOS1/SOS2 -> HRAS group (HRAS, KRAS, NRAS, 101367134 [HRAS])
* HRAS group -> ARAF/BRAF/RAF1; MAP3K1
* ARAF/BRAF/RAF1 -> MAP2K1/MAP2K2 (phosphorylation)
* MAP2K1/MAP2K2 -> MAPK1/MAPK3 (phosphorylation)
* MAPK1/MAPK3 -> CREB1 group (CREB1, CREB3L3, CREB3L4, CREB3, CREB3L2, CREB3L1, ATF2, ATF4, CREB5, ATF6B) (phosphorylation, indirect effect)
* PRKCA/PRKCB/PRKCG -> ARAF/BRAF/RAF1
* NFKBIA -+- NFKB1/RELA
* the complex of CREB1 group + ATF2 => CXCL8; PCNA
* JUN/FOS => MMP9
* TLR2/101367407 [TLR2] -> the complex of MYD88 + TIRAP
* the complex of MYD88 + TIRAP -> the complex of IRAK1 + IRAK4
* the complex of IRAK1 + IRAK4 -> TIRAP
* NFKB1/RELA => TNF; IL6
* IRAK4 -> TLR4; TRAF6
* TLR4 -> TICAM2
* TICAM2 -> TICAM1
* TICAM1 -> TRAF3
* TRAF3 -> TBK1
* TRAF6 -> TAB1
* TLR3 -> TICAM1
* MAP3K7 -> CHUK/IKBKB/IKBKG; MAP2K1/MAP2K2; MAP2K3/MAP2K6; MAP2K4/MAP2K7 (phosphorylation)
* CHUK/IKBKB/IKBKG phosphorylates NFKBIA
* MAP2K3/MAP2K6 -> MAPK13 group (MAPK13, MAPK14, MAPK11, MAPK12) (phosphorylation)
* MAPK13 group -> MAPK10 group (MAPK10, MAPK8, MAPK9, JUN)
* MAP2K1/MAP2K2 -> MAPK13 group; MAPK10/MAPK8/MAPK9 (phosphorylation)
* MAPK10/MAPK8/MAPK9 -> SRC
* MAPK10/MAPK8/MAPK9 -> MAPK10 group (phosphorylation)
* IFNA5 group (IFNA5, 101374322 [IFNA], 101374610 [IFNA], 101377641 [IFNA], 101379735 [IFNA]) -> IFNAR1
* IFNAR1 -> the complex of STAT1 + STAT2 (phosphorylation, indirect effect)
* the complex of STAT1 + STAT2 => MYD88
* RIGI -> MAVS
* MAVS -> TRAF3
* IFIH1 -> MAVS
* the complex of TBK1 + IKBKE -> IRF3/IRF7 (phosphorylation)
* IRF3/IRF7 => IFNA5 group; IFNB1

## Genes
* PIK3CA (101370689): phosphatidylinositol 4,5-bisphosphate 3-kinase catalytic subunit alpha isoform [K00922; EC 2.7.1.153]
* PIK3CB (101385241): phosphatidylinositol 4,5-bisphosphate 3-kinase catalytic subunit beta isoform isoform X1 [K00922; EC 2.7.1.153]
* PIK3CD (101385267): phosphatidylinositol 4,5-bisphosphate 3-kinase catalytic subunit delta isoform [K00922; EC 2.7.1.153]
* MMP9 (101380511): matrix metalloproteinase-9 [K01403; EC 3.4.24.35]
* APAF1 (101383104): apoptotic protease-activating factor 1 isoform X1 [K02084]
* BAD (101375422): bcl2-associated agonist of cell death [K02158]
* BAX (101371652): apoptosis regulator BAX isoform X1 [K02159]
* BCL2 (101372267): apoptosis regulator Bcl-2 [K02161]
* CASP3 (101371336): caspase-3 isoform X2 [K02187; EC 3.4.22.56]
* CDK2 (101383299): cyclin-dependent kinase 2 isoform X2 [K02206; EC 2.7.11.22]
* FADD (101385048): FAS-associated death domain protein [K02373]
* NFKB1 (101371488): nuclear factor NF-kappa-B p105 subunit isoform X1 [K02580]
* PIK3R1 (101370100): phosphatidylinositol 3-kinase regulatory subunit alpha isoform X1 [K02649]
* PIK3R2 (101371800): phosphatidylinositol 3-kinase regulatory subunit beta [K02649]
* PIK3R3 (101374787): phosphatidylinositol 3-kinase regulatory subunit gamma [K02649]
* PRKCA (101386060): protein kinase C alpha type [K02677; EC 2.7.11.13]
* 101367134: GTPase HRas-like [K02833]
* HRAS (101372786): GTPase HRas isoform X1 [K02833]
* SOS1 (101369947): son of sevenless homolog 1 isoform X1 [K03099]
* SOS2 (101385114): son of sevenless homolog 2 isoform X1 [K03099]
* TNF (101368209): tumor necrosis factor [K03156]
* TRAF3 (101374855): TNF receptor-associated factor 3 isoform X1 [K03174]
* TRAF6 (101362953): TNF receptor-associated factor 6 [K03175; EC 2.3.2.27]
* ATP6AP1 (101382296): V-type proton ATPase subunit S1 [K03662]
* GRB2 (101362094): growth factor receptor-bound protein 2 isoform X1 [K04364]
* BRAF (101377465): serine/threonine-protein kinase B-raf [K04365; EC 2.7.11.1]
* RAF1 (101372149): RAF proto-oncogene serine/threonine-protein kinase isoform X2 [K04366; EC 2.7.11.1]
* MAP2K1 (101365373): dual specificity mitogen-activated protein kinase kinase 1 isoform X1 [K04368; EC 2.7.12.2]
* MAP2K2 (101376586): dual specificity mitogen-activated protein kinase kinase 2 [K04369; EC 2.7.12.2]
* MAPK1 (101372573): mitogen-activated protein kinase 1 isoform X1 [K04371; EC 2.7.11.24]
* MAPK3 (101382213): mitogen-activated protein kinase 3 isoform X1 [K04371; EC 2.7.11.24]
* ATF4 (101368122): cyclic AMP-dependent transcription factor ATF-4 [K04374]
* ELK1 (101373422): ETS domain-containing protein Elk-1 [K04375]
* MYC (101369253): myc proto-oncogene protein [K04377]
* FOS (101366773): proto-oncogene c-Fos isoform X1 [K04379]
* TGFBR2 (101364575): TGF-beta receptor type-2 [K04388; EC 2.7.11.30]
* FASLG (101381319): tumor necrosis factor ligand superfamily member 6 isoform X1 [K04389]
* FAS (101369551): tumor necrosis factor receptor superfamily member 6 [K04390]
* CASP8 (101365855): caspase-8 isoform X1 [K04398; EC 3.4.22.61]
* CASP9 (101362812): caspase-9 isoform X1 [K04399; EC 3.4.22.62]
* CASP10 (101366538): caspase-10 isoform X2 [K04400; EC 3.4.22.63]
* TAB1 (101369401): TGF-beta-activated kinase 1 and MAP3K7-binding protein 1 [K04403]
* TAB2 (101369627): TGF-beta-activated kinase 1 and MAP3K7-binding protein 2 [K04404]
* MAP3K1 (101366511): mitogen-activated protein kinase kinase kinase 1 [K04416; EC 2.7.11.25]
* MAP3K7 (101376824): mitogen-activated protein kinase kinase kinase 7 isoform X1 [K04427; EC 2.7.11.25]
* MAP2K4 (101386473): dual specificity mitogen-activated protein kinase kinase 4 isoform X2 [K04430; EC 2.7.12.2]
* MAP2K7 (101382078): dual specificity mitogen-activated protein kinase kinase 7 isoform X1 [K04431; EC 2.7.12.2]
* MAP2K3 (101378651): dual specificity mitogen-activated protein kinase kinase 3 [K04432; EC 2.7.12.2]
* MAP2K6 (101382167): dual specificity mitogen-activated protein kinase kinase 6 [K04433; EC 2.7.12.2]
* MAPK10 (101367488): mitogen-activated protein kinase 10 isoform X1 [K04440; EC 2.7.11.24]
* MAPK8 (101374143): mitogen-activated protein kinase 8 isoform X3 [K04440; EC 2.7.11.24]
* MAPK9 (101376185): mitogen-activated protein kinase 9 isoform X2 [K04440; EC 2.7.11.24]
* MAPK13 (101377143): mitogen-activated protein kinase 13 isoform X1 [K04441; EC 2.7.11.24]
* MAPK14 (101377430): mitogen-activated protein kinase 14 isoform X1 [K04441; EC 2.7.11.24]
* MAPK11 (101382259): mitogen-activated protein kinase 11 isoform X1 [K04441; EC 2.7.11.24]
* MAPK12 (101382558): mitogen-activated protein kinase 12 [K04441; EC 2.7.11.24]
* NFATC1 (101385449): nuclear factor of activated T-cells, cytoplasmic 1 [K04446]
* JAK2 (101375007): tyrosine-protein kinase JAK2 isoform X1 [K04447; EC 2.7.10.2]
* JUN (101368207): transcription factor AP-1 isoform X1 [K04448]
* ATF2 (101374034): cyclic AMP-dependent transcription factor ATF-2 isoform X1 [K04450]
* TP53 (101362427): cellular tumor antigen p53 [K04451]
* AKT2 (101374757): RAC-beta serine/threonine-protein kinase isoform X1 [K04456; EC 2.7.11.1]
* AKT3 (101382320): RAC-gamma serine/threonine-protein kinase isoform X1 [K04456; EC 2.7.11.1]
* AKT1 (101383166): RAC-alpha serine/threonine-protein kinase isoform X1 [K04456; EC 2.7.11.1]
* CHUK (101364103): inhibitor of nuclear factor kappa-B kinase subunit alpha [K04467; EC 2.7.11.10]
* EP300 (101362815): histone acetyltransferase p300 [K04498; EC 2.3.1.48]
* CREBBP (101386879): CREB-binding protein isoform X1 [K04498; EC 2.3.1.48]
* SMAD4 (101374152): mothers against decapentaplegic homolog 4 [K04501]
* TGFBR1 (101379465): TGF-beta receptor type-1 isoform X2 [K04674; EC 2.7.11.30]
* STAT3 (101373587): signal transducer and activator of transcription 3 isoform X1 [K04692]
* BID (101371120): BH3-interacting domain death agonist [K04726]
* MYD88 (101363951): myeloid differentiation primary response protein MyD88 isoform X1 [K04729]
* IRAK1 (101382179): interleukin-1 receptor-associated kinase 1 isoform X1 [K04730; EC 2.7.11.1]
* IRAK4 (101380365): interleukin-1 receptor-associated kinase 4 isoform X1 [K04733; EC 2.7.11.1]
* NFKBIA (101384149): NF-kappa-B inhibitor alpha [K04734]
* RELA (101381225): transcription factor p65 [K04735]
* 101382304: caspase-12-like [K04741; EC 3.4.22.-]
* PCNA (101372662): proliferating cell nuclear antigen [K04802]
* IFNAR1 (101370046): interferon alpha/beta receptor 1 [K05130]
* TLR3 (101378402): toll-like receptor 3 [K05401]
* TIRAP (101375779): toll/interleukin-1 receptor domain-containing adapter protein [K05403]
* IL6 (101377851): interleukin-6 isoform X1 [K05405]
* TICAM2 (105757540): TIR domain-containing adapter molecule 2 [K05409]
* TBK1 (101362394): serine/threonine-protein kinase TBK1 isoform X2 [K05410; EC 2.7.11.10]
* IRF3 (101386524): interferon regulatory factor 3 [K05411]
* 101374322: interferon alpha [K05414]
* 101374610: interferon alpha [K05414]
* 101377641: interferon alpha [K05414]
* IFNA5 (101378214): interferon alpha-5 [K05414]
* 101379735: interferon alpha [K05414]
* IFNB1 (101374900): interferon beta [K05415]
* SRC (101368668): proto-oncogene tyrosine-protein kinase Src [K05704; EC 2.7.10.2]
* TICAM1 (101371542): TIR domain-containing adapter molecule 1 isoform X2 [K05842]
* CREB1 (101383024): cyclic AMP-responsive element-binding protein 1 isoform X1 [K05870]
* PTK2B (101373391): protein-tyrosine kinase 2-beta isoform X1 [K05871; EC 2.7.10.2]
* HSPG2 (101366326): basement membrane-specific heparan sulfate proteoglycan core protein [K06255]
* RB1 (101386367): retinoblastoma-associated protein [K06618]
* E2F3 (101371945): transcription factor E2F3 isoform X1 [K06620]
* CDKN1A (101375107): cyclin-dependent kinase inhibitor 1 [K06625]
* CCNE2 (101366323): G1/S-specific cyclin-E2 [K06626]
* CCNE1 (101382136): G1/S-specific cyclin-E1 [K06626]
* CCNA2 (101363224): cyclin-A2 isoform X1 [K06627]
* CCNA1 (101371477): cyclin-A1 [K06627]
* IKBKB (101375346): inhibitor of nuclear factor kappa-B kinase subunit beta isoform X1 [K07209; EC 2.7.11.10]
* IKBKG (101384959): NF-kappa-B essential modulator isoform X2 [K07210]
* IKBKE (101366827): inhibitor of nuclear factor kappa-B kinase subunit epsilon [K07211; EC 2.7.11.10]
* KRAS (101370458): GTPase KRas isoform X2 [K07827]
* NRAS (101363525): GTPase NRas [K07828]
* BIRC5 (101363894): baculoviral IAP repeat-containing protein 5 [K08731]
* 101386882: cytochrome c [K08738]
* 101386944: cytochrome c [K08738]
* ARAF (101372839): serine/threonine-protein kinase A-Raf [K08845; EC 2.7.11.1]
* CREB5 (101384862): cyclic AMP-responsive element-binding protein 5 [K09047]
* CREB3L3 (101376293): cyclic AMP-responsive element-binding protein 3-like protein 3 isoform X2 [K09048]
* CREB3L4 (101381943): cyclic AMP-responsive element-binding protein 3-like protein 4 isoform X1 [K09048]
* CREB3 (101383806): cyclic AMP-responsive element-binding protein 3 [K09048]
* CREB3L2 (101385675): cyclic AMP-responsive element-binding protein 3-like protein 2 [K09048]
* CREB3L1 (101385783): cyclic AMP-responsive element-binding protein 3-like protein 1 [K09048]
* ATF6B (101381436): cyclic AMP-dependent transcription factor ATF-6 beta isoform X2 [K09049]
* E2F2 (101368301): transcription factor E2F2 [K09389]
* IRF7 (101374020): interferon regulatory factor 7 isoform X1 [K09447]
* CXCL8 (101365039): interleukin-8 [K10030]
* DDB2 (101378738): DNA damage-binding protein 2 isoform X1 [K10140]
* TLR2 (101363280): toll-like receptor 2 [K10159]
* 101367407: uncharacterized protein LOC101367407 [K10159]
* TLR4 (101371071): toll-like receptor 4 [K10160]
* DDB1 (101369653): DNA damage-binding protein 1 isoform X1 [K10610]
* JAK1 (101365648): tyrosine-protein kinase JAK1 [K11217; EC 2.7.10.2]
* JAK3 (101369142): tyrosine-protein kinase JAK3 [K11218; EC 2.7.10.2]
* TYK2 (101377296): non-receptor tyrosine-protein kinase TYK2 isoform X1 [K11219; EC 2.7.10.2]
* STAT1 (101378785): signal transducer and activator of transcription 1-alpha/beta [K11220]
* STAT2 (101368050): signal transducer and activator of transcription 2 isoform X1 [K11221]
* STAT4 (101379077): signal transducer and activator of transcription 4 [K11222]
* STAT5A (101372719): signal transducer and activator of transcription 5A isoform X1 [K11223]
* STAT5B (101372217): signal transducer and activator of transcription 5B isoform X2 [K11224]
* STAT6 (101375468): signal transducer and activator of transcription 6 isoform X1 [K11225]
* DDX3X (101385784): ATP-dependent RNA helicase DDX3X isoform X2 [K11594; EC 5.6.2.7]
* 101385791: ATP-dependent RNA helicase DDX3X-like isoform X1 [K11594; EC 5.6.2.7]
* EGR2 (101372988): E3 SUMO-protein ligase EGR2 isoform X2 [K12496]
* EGR3 (101386676): early growth response protein 3 isoform X1 [K12497]
* RIGI (101383901): probable ATP-dependent RNA helicase DDX58 [K12646; EC 5.6.2.6]
* IFIH1 (101381886): interferon-induced helicase C domain-containing protein 1 [K12647; EC 5.6.2.6]
* MAVS (101367736): mitochondrial antiviral-signaling protein [K12648]
* TGFB1 (101385166): transforming growth factor beta-1 [K13375]
* TGFB2 (101380860): transforming growth factor beta-2 isoform X1 [K13376]
* TGFB3 (101364584): transforming growth factor beta-3 [K13377]
* SLC10A1 (101373230): solute carrier family 10 (sodium/bile acid cotransporter), member 1 [K14341]
* VDAC3 (101374285): voltage-dependent anion-selective channel protein 3 isoform X2 [K15041]
* 101374369: voltage-dependent anion-selective channel protein 3-like [K15041]
* YWHAQ (101377965): 14-3-3 protein theta [K16197]
* YWHAB (101381520): 14-3-3 protein beta/alpha [K16197]
* YWHAZ (101384625): 14-3-3 protein zeta/delta isoform X2 [K16197]
* NFATC2 (101379396): nuclear factor of activated T-cells, cytoplasmic 2 isoform X1 [K17332]
* NFATC3 (101378978): nuclear factor of activated T-cells, cytoplasmic 3 isoform X1 [K17333]
* NFATC4 (101373256): nuclear factor of activated T-cells, cytoplasmic 4 isoform X2 [K17334]
* E2F1 (101366721): transcription factor E2F1 [K17454]
* PRKCB (101380879): protein kinase C beta type isoform X1 [K19662; EC 2.7.11.13]
* PRKCG (101363254): protein kinase C gamma type isoform X1 [K19663; EC 2.7.11.13]
* SMAD3 (101367515): mothers against decapentaplegic homolog 3 [K23605]

This pathway is Hepatitis B - Odobenus rosmarus divergens (Pacific walrus).
KEGG pathway oro05161
Class: Human Diseases > Infectious disease: viral
